# Valine, leucine and isoleucine degradation - Erythrobacter sp. THAF29
KEGG pathway erf00280
Organism: Erythrobacter sp. THAF29 (Prokaryotes > Bacteria > Alphaproteobacteria > Erythrobacter)
Derived from the reference map by orthology, which does not show that the pathway is active here.
Class: Metabolism > Amino acid metabolism

Leucine degradation, leucine => acetoacetate + acetyl-CoA (module M00036, partly present)
(1) L-Leucine <=> 4-Methyl-2-oxopentanoate. L-Leucine + 2-Oxoglutarate <=> 4-Methyl-2-oxopentanoate + L-Glutamate (R01090, EC 2.6.1.42). Catalysed by branched-chain amino acid aminotransferase: ilvE1 (FIU90_08635), ilvE2 (FIU90_12220).
(2) 4-Methyl-2-oxopentanoate + Enzyme N6-(lipoyl)lysine => [Dihydrolipoyllysine-residue (2-methylpropanoyl)transferase] S-(3-methylbutanoyl)dihydrolipoyllysine. 4-Methyl-2-oxopentanoate + Thiamin diphosphate <=> 3-Methyl-1-hydroxybutyl-ThPP + CO2 (R07601, EC 1.2.4.4). Catalysed by 2-oxoisovalerate dehydrogenase E1 component subunit alpha: bkdA1 (FIU90_09170); 2-oxoisovalerate dehydrogenase E1 component subunit beta: bkdA2 (FIU90_09175). Then: 3-Methyl-1-hydroxybutyl-ThPP + Enzyme N6-(lipoyl)lysine <=> [Dihydrolipoyllysine-residue (2-methylpropanoyl)transferase] S-(3-methylbutanoyl)dihydrolipoyllysine + Thiamin diphosphate (R07602, EC 1.2.4.4). Catalysed by 2-oxoisovalerate dehydrogenase E1 component subunit alpha: bkdA1; 2-oxoisovalerate dehydrogenase E1 component subunit beta: bkdA2.
(3) [Dihydrolipoyllysine-residue (2-methylpropanoyl)transferase] S-(3-methylbutanoyl)dihydrolipoyllysine => 3-Methylbutanoyl-CoA + Enzyme N6-(dihydrolipoyl)lysine. 3-Methylbutanoyl-CoA + Enzyme N6-(dihydrolipoyl)lysine <=> CoA + [Dihydrolipoyllysine-residue (2-methylpropanoyl)transferase] S-(3-methylbutanoyl)dihydrolipoyllysine (R04097, EC 2.3.1.168). Catalysed by 2-oxoisovalerate dehydrogenase E2 component (dihydrolipoyl transacylase): bkdB (FIU90_09180).
(4) Enzyme N6-(dihydrolipoyl)lysine => Enzyme N6-(lipoyl)lysine. Enzyme N6-(dihydrolipoyl)lysine + NAD+ <=> Enzyme N6-(lipoyl)lysine + NADH + H+ (R07618, EC 1.8.1.4). Catalysed by dihydrolipoyl dehydrogenase: lpd1 (FIU90_10220), lpd2 (FIU90_11895).
(5) From the product of step 3: 3-Methylbutanoyl-CoA => 3-Methylcrotonyl-CoA. 3-Methylbutanoyl-CoA + FAD <=> 3-Methylcrotonyl-CoA + FADH2 (R04095, EC 1.3.8.4, 1.3.8.7). Catalysed by acyl-CoA dehydrogenase: mmgC2 (FIU90_03870), FIU90_10425, mmgC7 (FIU90_13755), acrC3 (FIU90_14600); isovaleryl-CoA dehydrogenase: acdA3 (FIU90_03520).
(6) 3-Methylcrotonyl-CoA => 3-Methylglutaconyl-CoA. ATP + 3-Methylcrotonyl-CoA + HCO3- <=> ADP + Orthophosphate + 3-Methylglutaconyl-CoA (R04138, EC 6.4.1.4). Catalysed by 3-methylcrotonyl-CoA carboxylase alpha subunit: accA3 (FIU90_14815); 3-methylcrotonyl-CoA carboxylase beta subunit: FIU90_03530.
(7) 3-Methylglutaconyl-CoA <=> (S)-3-Hydroxy-3-methylglutaryl-CoA. Reaction R02085. No gene is listed for this step.
(8) (S)-3-Hydroxy-3-methylglutaryl-CoA => Acetoacetate. (S)-3-Hydroxy-3-methylglutaryl-CoA <=> Acetyl-CoA + Acetoacetate (R01360, EC 4.1.3.4). Catalysed by hydroxymethylglutaryl-CoA lyase: yngG (FIU90_14345).

Propanoyl-CoA metabolism, propanoyl-CoA => succinyl-CoA (module M00741, partly present)
(1) Propanoyl-CoA => (S)-Methylmalonyl-CoA. ATP + Propanoyl-CoA + HCO3- <=> ADP + Orthophosphate + (S)-Methylmalonyl-CoA (R01859, EC 6.4.1.3). Catalysed by propionyl-CoA carboxylase beta subunit: accD1 (FIU90_08830).
(2) (S)-Methylmalonyl-CoA <=> (R)-Methylmalonyl-CoA. (R)-Methylmalonyl-CoA <=> (S)-Methylmalonyl-CoA (R02765, EC 5.1.99.1). Catalysed by methylmalonyl-CoA/ethylmalonyl-CoA epimerase: FIU90_08835.
(3) (R)-Methylmalonyl-CoA <=> Succinyl-CoA (R00833, EC 5.4.99.2). Catalysed by methylmalonyl-CoA mutase: scpA2 (FIU90_08845).

Further reactions
- L-Leucine <=> 4-Methyl-2-oxopentanoate. L-Leucine + H2O + NAD+ <=> 4-Methyl-2-oxopentanoate + Ammonia + NADH + H+ (R01088, EC 1.4.1.9). Catalysed by leucine dehydrogenase: ldh (FIU90_07890).
- 3-Methyl-2-oxobutanoic acid + Thiamin diphosphate => 2-Methyl-1-hydroxypropyl-ThPP. 3-Methyl-2-oxobutanoic acid + Thiamin diphosphate <=> 2-Methyl-1-hydroxypropyl-ThPP + CO2 (R07599, EC 1.2.4.4). Catalysed by 2-oxoisovalerate dehydrogenase E1 component subunit alpha: bkdA1; 2-oxoisovalerate dehydrogenase E1 component subunit beta: bkdA2.
- 2-Methyl-1-hydroxypropyl-ThPP + Enzyme N6-(lipoyl)lysine <=> [Dihydrolipoyllysine-residue (2-methylpropanoyl)transferase] S-(2-methylpropanoyl)dihydrolipoyllysine + Thiamin diphosphate (R07600, EC 1.2.4.4). Catalysed by 2-oxoisovalerate dehydrogenase E1 component subunit alpha: bkdA1; 2-oxoisovalerate dehydrogenase E1 component subunit beta: bkdA2.
- (S)-3-Methyl-2-oxopentanoic acid + Thiamin diphosphate => 2-Methyl-1-hydroxybutyl-ThPP. (S)-3-Methyl-2-oxopentanoic acid + Thiamin diphosphate <=> 2-Methyl-1-hydroxybutyl-ThPP + CO2 (R07603, EC 1.2.4.4). Catalysed by 2-oxoisovalerate dehydrogenase E1 component subunit alpha: bkdA1; 2-oxoisovalerate dehydrogenase E1 component subunit beta: bkdA2.
- Enzyme N6-(lipoyl)lysine + 2-Methyl-1-hydroxybutyl-ThPP => [Dihydrolipoyllysine-residue (2-methylpropanoyl)transferase] S-(2-methylbutanoyl)dihydrolipoyllysine + Thiamin diphosphate. 2-Methyl-1-hydroxybutyl-ThPP + Enzyme N6-(lipoyl)lysine <=> [Dihydrolipoyllysine-residue (2-methylpropanoyl)transferase] S-(2-methylbutanoyl)dihydrolipoyllysine + Thiamin diphosphate (R07604, EC 1.2.4.4). Catalysed by 2-oxoisovalerate dehydrogenase E1 component subunit alpha: bkdA1; 2-oxoisovalerate dehydrogenase E1 component subunit beta: bkdA2.
- [Dihydrolipoyllysine-residue (2-methylpropanoyl)transferase] S-(2-methylbutanoyl)dihydrolipoyllysine => (S)-2-Methylbutanoyl-CoA + Enzyme N6-(dihydrolipoyl)lysine. (S)-2-Methylbutanoyl-CoA + Enzyme N6-(dihydrolipoyl)lysine <=> CoA + [Dihydrolipoyllysine-residue (2-methylpropanoyl)transferase] S-(2-methylbutanoyl)dihydrolipoyllysine (R03174, EC 2.3.1.168). Catalysed by 2-oxoisovalerate dehydrogenase E2 component (dihydrolipoyl transacylase): bkdB.
- (S)-2-Methylbutanoyl-CoA => 2-Methylbut-2-enoyl-CoA. (S)-2-Methylbutanoyl-CoA + Acceptor <=> 2-Methylbut-2-enoyl-CoA + Reduced acceptor (R03172, EC 1.3.8.7). Catalysed by acyl-CoA dehydrogenase: mmgC2, FIU90_10425, mmgC7, acrC3.
- 2-Methylbut-2-enoyl-CoA => (2S,3S)-3-Hydroxy-2-methylbutanoyl-CoA. (2S,3S)-3-Hydroxy-2-methylbutanoyl-CoA <=> 2-Methylbut-2-enoyl-CoA + H2O (R04204, EC 4.2.1.17). Catalysed by enoyl-CoA hydratase: echA6 (FIU90_14910).
- 2-Methylacetoacetyl-CoA => Propanoyl-CoA + Acetyl-CoA. Propanoyl-CoA + Acetyl-CoA <=> CoA + 2-Methylacetoacetyl-CoA (R00927, EC 2.3.1.16). Catalysed by acetyl-CoA acyltransferase: fadA1 (FIU90_03240), fadA3 (FIU90_05600).
- Acetyl-CoA <=> Acetoacetyl-CoA. 2 Acetyl-CoA <=> CoA + Acetoacetyl-CoA (R00238, EC 2.3.1.16, 2.3.1.9). Catalysed by acetyl-CoA C-acetyltransferase: fadA1, fadA3, FIU90_03315, fadA2 (FIU90_04500), FIU90_04505, thlA (FIU90_10695).
- [Dihydrolipoyllysine-residue (2-methylpropanoyl)transferase] S-(2-methylpropanoyl)dihydrolipoyllysine => 2-Methylpropanoyl-CoA + Enzyme N6-(dihydrolipoyl)lysine. 2-Methylpropanoyl-CoA + Enzyme N6-(dihydrolipoyl)lysine <=> CoA + [Dihydrolipoyllysine-residue (2-methylpropanoyl)transferase] S-(2-methylpropanoyl)dihydrolipoyllysine (R02662, EC 2.3.1.168). Catalysed by 2-oxoisovalerate dehydrogenase E2 component (dihydrolipoyl transacylase): bkdB.
- 2-Methylpropanoyl-CoA => 2-Methylprop-2-enoyl-CoA. 2-Methylpropanoyl-CoA + Acceptor <=> 2-Methylprop-2-enoyl-CoA + Reduced acceptor (R02661, EC 1.3.8.7). Catalysed by acyl-CoA dehydrogenase: mmgC2, FIU90_10425, mmgC7, acrC3.
- 2-Methylprop-2-enoyl-CoA => (S)-3-Hydroxyisobutyryl-CoA. 2-Methylprop-2-enoyl-CoA + H2O <=> (S)-3-Hydroxyisobutyryl-CoA (R04224, EC 4.2.1.17). Catalysed by enoyl-CoA hydratase: echA6.
- (S)-3-Hydroxyisobutyrate <=> (S)-Methylmalonate semialdehyde. (S)-3-Hydroxyisobutyrate + NAD+ <=> (S)-Methylmalonate semialdehyde + NADH + H+ (R05066, EC 1.1.1.31). Catalysed by 3-hydroxyisobutyrate dehydrogenase: mmsB (FIU90_14915).
- 3-Methylcrotonyl-CoA <=> 3-Hydroxyisovaleryl-CoA. 3-Hydroxyisovaleryl-CoA <=> 3-Methylcrotonyl-CoA + H2O (R04137, EC 4.2.1.17). Catalysed by enoyl-CoA hydratase: echA6.
- Acetoacetate <=> Acetoacetyl-CoA. Succinyl-CoA + Acetoacetate <=> Succinate + Acetoacetyl-CoA (R00410, EC 2.8.3.5). Catalysed by 3-oxoacid CoA-transferase subunit A: scoA (FIU90_00905); 3-oxoacid CoA-transferase subunit B: scoB (FIU90_00915).
- L-Valine <=> 3-Methyl-2-oxobutanoic acid. L-Valine + 2-Oxoglutarate <=> 3-Methyl-2-oxobutanoic acid + L-Glutamate (R01214, EC 2.6.1.42). Catalysed by branched-chain amino acid aminotransferase: ilvE1, ilvE2.
- L-Valine <=> 3-Methyl-2-oxobutanoic acid. L-Valine + H2O + NAD+ <=> 3-Methyl-2-oxobutanoic acid + Ammonia + NADH + H+ (R01434, EC 1.4.1.9). Catalysed by leucine dehydrogenase: ldh.
- 2-Methyl-3-oxopropanoate => Propanoyl-CoA. 2-Methyl-3-oxopropanoate + CoA + NAD+ <=> Propanoyl-CoA + CO2 + NADH + H+ (R00922, EC 1.2.1.27). Catalysed by malonate-semialdehyde dehydrogenase (acetylating) / methylmalonate-semialdehyde dehydrogenase: mmsA (FIU90_14870).
- L-Isoleucine <=> (S)-3-Methyl-2-oxopentanoic acid. L-Isoleucine + 2-Oxoglutarate <=> (S)-3-Methyl-2-oxopentanoic acid + L-Glutamate (R02199, EC 2.6.1.42). Catalysed by branched-chain amino acid aminotransferase: ilvE1, ilvE2.

Other genes on the map
- garR (FIU90_05740): 2-hydroxy-3-oxopropionate reductase
- Acd (FIU90_14590): Glutaryl-CoA dehydrogenase
